Organism: Rattus norvegicus (translated from human by orthology)
Evidence: text mining, prediction, high-throughput screens or automatic expansion of pathway diagrams; not curated as such by hand

Text-mined or predicted regulation:
1. A6HIJ2 induces transcription of [this gene product] [ExTRI; PMID 17986443]
2. Gata3 induces transcription of [this gene product] [ExTRI, GEREDB, HOCOMOCO, PAZAR, DoRothEA confidence C; PMID 17986443]
3. Transcription factors without a cited paper, each regulates transcription of [this gene product]: A0A0G2JXN7, A6ILF7, Batf, Bcl11a, Ebf1, Ep300, Mef2a, Mef2c, Nfkb1, Pax5, Tcf12 [ENCODE-distal]; A0A8I5ZMQ8, A6IHU9, Esr1, Ets1, Fos, Foxa1, Prdm14, Spi1, Tal1, Tfap2c, Tp53 [PAZAR, DoRothEA confidence D]; Gata2 [JASPAR, PAZAR, DoRothEA confidence C]; Maf, Stat5b [ReMap, DoRothEA confidence D]

Target: Icos
Identifier: A0A8I5ZN49